EMBL GEMs Lactobacillus backii TMW 1 1989: genome-scale metabolic model of Lactobacillus backii TMW 1 1989
Built automatically with CarveMe from the RefSeq genome (Machado et al. 2018, PMID 30192979).

The model has 1139 reactions, 854 metabolites and 532 genes. Metabolites by compartment: cytosol 619, extracellular space 135, periplasm 100.
The model file names no subsystems; reactions are grouped by the subsystem or pathway that their identifiers have in BiGG, VMH, KEGG or MetaCyc, so a group may be only a fragment of its pathway.

Subsystems (reactions, genes):
- Exchange and demand reactions: 134, 0
- Cell Envelope Biosynthesis: 100, 35
- Cofactor and Prosthetic Group Biosynthesis: 85, 69
- Transport: 84, 77
- Nucleotide Salvage Pathway: 68, 31
- Transport, Inner Membrane: 64, 22
- Glycerophospholipid metabolism: 62, 9
- Alternate Carbon Metabolism: 57, 44
- Transport, extracellular: 35, 20
- Transport, Outer Membrane Porin: 31, 1
- Inorganic Ion Transport and Metabolism: 23, 9
- Purine and Pyrimidine Biosynthesis: 22, 24
- Methionine Metabolism: 21, 14
- Tyrosine, Tryptophan, and Phenylalanine Metabolism: 21, 22
- Glycolysis / Gluconeogenesis: 19, 22
- Arginine and proline metabolism: 17, 14
- Amino acids and related molecules: 16, 12
- Valine, leucine, and isoleucine metabolism: 15, 10
- Reactions with no subsystem: 15, 10
- Threonine and Lysine Metabolism: 13, 13
- Folate Metabolism: 12, 9
- Oxidative Phosphorylation: 11, 12
- Cysteine Metabolism: 10, 10
- Pyruvate metabolism: 9, 8
- Citric Acid Cycle: 9, 7
- Nucleotides and nucleic acids: 9, 6
- Histidine metabolism: 9, 10
- Glycine and Serine Metabolism: 9, 9
- Membrane Metabolism: 9, 1
- Pentose phosphate pathway: 9, 7
- Membrane Lipid Metabolism: 8, 9
- Carbohydrates and related molecules: 8, 5
- Sterol Biosynthesis: 6, 3
- Aromatic Compounds Degradation, B Ketoadipate pathway: 5, 2
- NAD Metabolism: 5, 2
- Transport, Outer Membrane: 4, 1
- Butanoate metabolism: 4, 2
- Alanine and Aspartate Metabolism: 4, 7
- Pyrimidine metabolism: 4, 3
- Lipopolysaccharide Biosynthesis / Recycling: 4, 0
- Nucleotide Metabolism: 3, 3
- TCA cycle: 3, 2
- Purine metabolism: 3, 1
- Methylglyoxal Metabolism: 3, 4
- Membrane bioenergetics: 3, 5
- Energy Metabolism: 3, 0
- Glyoxylate Metabolism: 3, 2
- Murein Biosynthesis: 3, 3
- Anaplerotic Reactions: 3, 4
- PHAs Metabolism: 2, 1
- Nucleotides: 2, 1
- Murein Recycling: 2, 0
- Glycerolipid metabolism: 2, 2
- Starch and sucrose metabolism: 2, 2
- Aromatic Compound degradation: 2, 0
- Folate biosynthesis: 2, 3
- Riboflavin metabolism: 2, 2
- Polyprenyl Metabolism: 2, 1
- Fatty acid activation: 2, 1
- Fatty Acid Metabolism: 2, 0
- Glutamate metabolism: 2, 2
- Glyoxylate and dicarboxylate metabolism: 2, 2
- ATP-driven transport: 2, 6
- Vitamins and Cofactor Biosynthesis: 2, 1
- Biomass and maintenance functions: 2, 3
- Amino Acid Metabolism: 2, 2
- Respiration: 2, 2
- Glycine, serine, alanine, and threonine metabolism: 2, 1
- Ubiquinone and other terpenoid-quinone biosynthesis: 1, 1
- Carbohydrate Metabolism: 1, 1
- Pyruvate Met: 1, 1
- Purine metabolism (De novo): 1, 2
- Phenylalanine, tyrosine and tryptophan biosynthesis: 1, 2
- Alternate Carbon and Nitrogen source, Amines and Polyamines Metabolism: 1, 0
- Fatty Acid Degradation: 1, 1
- Fatty acid synthesis: 1, 0
- Fructose and mannose metabolism: 1, 1
- Methane metabolism: 1, 1
- Phosphate and sulfur: 1, 0
- Galactose metabolism: 1, 1
- Glutathione metabolism: 1, 1
- Putative Transporters: 1, 0
- Inositol phosphate metabolism: 1, 0
- Nicotinate and nicotinamide metabolism: 1, 1
- Propanoate metabolism: 1, 0
- Central Metabolism: 1, 1
- Pentose and glucuronate interconversions: 1, 0
- Lipopolysaccharide biosynthesis: 1, 1
- Thiamine metabolism: 1, 0
- Tryptophan metabolism: 1, 2
- Sulfur metabolism: 1, 0
- UREA CYCLE: 1, 0

Biomass reaction Biomass reaction: 0.000215957 10-Formyltetrahydrofolate + 0.497466 L-Alanine + 0.000215957 S-Adenosyl-L-methionine + 0.286451 L-Arginine + 0.233442 L-Asparagine + 0.233442 L-Aspartate + 52.4155 ATP + 0.00504062 Calcium + 0.00504062 Chloride + 0.000557809 Coenzyme A + 9.68419e-05 Co2+ + 0.129292 CTP + 0.000686609 Cu2+ + 0.0886878 L-Cysteine + 0.0253397 DATP + 0.0261638 DCTP + 0.0261638 DGTP + 0.0253397 DTTP + 0.000215957 Flavin adenine dinucleotide oxidized + 0.00650293 Fe2+ + 0.00756142 Fe3+ + 0.254849 L-Glutamine + 0.254849 L-Glutamate + 0.59329 Glycine + 0.208303 GTP + 47.0666 H2O + 0.0917461 L-Histidine + 0.281354 L-Isoleucine + 0.189029 Potassium + 0.436303 L-Leucine + 0.332324 L-Lysine + 0.148832 L-Methionine + 0.00840103 Magnesium + 0.000215957 5,10-Methylenetetrahydrofolate + 0.000669178 Mn2+ + 9.68419e-05 Menaquinol 8 + 0.00177318 Nicotinamide adenine dinucleotide + 0.000432883 Nicotinamide adenine dinucleotide phosphate + 0.179414 L-Phenylalanine + 0.214074 L-Proline + 0.000215957 Pyridoxal 5'-phosphate + 0.000215957 Riboflavin + 0.208977 L-Serine + 0.004201 Sulfate + 0.000215957 5,6,7,8-Tetrahydrofolate + 0.000215957 Thiamine diphosphate + 0.245675 L-Threonine + 0.0550478 L-Tryptophan + 0.133541 L-Tyrosine + 0.0968419 Undecaprenyl-diphospho-N-acetylmuramoyl-(N-acetylglucosamine)-L-ala-D-glu-meso-2,6-diaminopimeloyl-D-ala-D-ala + 0.139553 UTP + 0.409798 L-Valine + 0.000330231 Zinc => 52.2462 ADP + 52.2462 H+ + 52.242 Phosphate + 0.749462 Diphosphate